MapMan bin: RNA processing > pre-mRNA splicing > spliceosome assembly and disassembly > RNA helicase activities > RNA helicase (Prp28)
Species: Fragaria vesca
Database: MapMan bin assignment (PLAZA 5.0)
Identifier: 16.2.7.1.3
Parent bin: RNA processing > pre-mRNA splicing > spliceosome assembly and disassembly > RNA helicase activities

Genes assigned to this bin (2):
- FvH4_1g07870
- FvH4_2g13750
